Pathway: Lysine biosynthesis - Kosakonia sp. MUSA4
KEGG pathway kou00300
Organism: Kosakonia sp. MUSA4 (Prokaryotes > Bacteria > Enterobacteria > Kosakonia)
Projected from a reference pathway through KEGG orthologs, so not all of it need apply to this organism.
Class: Metabolism > Amino acid metabolism

Lysine biosynthesis, succinyl-DAP pathway, aspartate => lysine (module M00016, complete in this genome):
Step 1: L-Aspartate => 4-Phospho-L-aspartate. ATP + L-Aspartate <=> ADP + 4-Phospho-L-aspartate (R00480, EC 2.7.2.4). Catalysed by aspartate kinase: C0557_00090, C0557_11765; bifunctional aspartokinase / homoserine dehydrogenase 1: C0557_02720; bifunctional aspartokinase / homoserine dehydrogenase 2: metL (C0557_27000).
Step 2: 4-Phospho-L-aspartate => L-Aspartate 4-semialdehyde. L-Aspartate 4-semialdehyde + Orthophosphate + NADP+ <=> 4-Phospho-L-aspartate + NADPH + H+ (R02291, EC 1.2.1.11). Catalysed by aspartate-semialdehyde dehydrogenase: asd (C0557_24540).
Step 3: L-Aspartate 4-semialdehyde => (2S,4S)-4-Hydroxy-2,3,4,5-tetrahydrodipicolinate. L-Aspartate 4-semialdehyde + Pyruvate <=> (2S,4S)-4-Hydroxy-2,3,4,5-tetrahydrodipicolinate + H2O (R10147, EC 4.3.3.7). Catalysed by 4-hydroxy-tetrahydrodipicolinate synthase: C0557_11280, C0557_18445, C0557_20565, C0557_25820.
Step 4: (2S,4S)-4-Hydroxy-2,3,4,5-tetrahydrodipicolinate => 2,3,4,5-Tetrahydrodipicolinate. 2,3,4,5-Tetrahydrodipicolinate + NAD+ + H2O <=> (2S,4S)-4-Hydroxy-2,3,4,5-tetrahydrodipicolinate + NADH + H+ (R04198, EC 1.17.1.8). Catalysed by 4-hydroxy-tetrahydrodipicolinate reductase: C0557_02830. Alternatively: 2,3,4,5-Tetrahydrodipicolinate + NADP+ + H2O <=> (2S,4S)-4-Hydroxy-2,3,4,5-tetrahydrodipicolinate + NADPH + H+ (R04199, EC 1.17.1.8). Catalysed by 4-hydroxy-tetrahydrodipicolinate reductase: C0557_02830.
Step 5: 2,3,4,5-Tetrahydrodipicolinate => N-Succinyl-2-L-amino-6-oxoheptanedioate. Succinyl-CoA + 2,3,4,5-Tetrahydrodipicolinate + H2O <=> CoA + N-Succinyl-2-L-amino-6-oxoheptanedioate (R04365, EC 2.3.1.117). Catalysed by 2,3,4,5-tetrahydropyridine-2,6-dicarboxylate N-succinyltransferase: dapD (C0557_03450).
Step 6: N-Succinyl-2-L-amino-6-oxoheptanedioate <=> N-Succinyl-LL-2,6-diaminoheptanedioate. N-Succinyl-LL-2,6-diaminoheptanedioate + 2-Oxoglutarate <=> N-Succinyl-2-L-amino-6-oxoheptanedioate + L-Glutamate (R04475, EC 2.6.1.17). Catalysed by acetylornithine/N-succinyldiaminopimelate aminotransferase: C0557_24280.
Step 7: N-Succinyl-LL-2,6-diaminoheptanedioate => LL-2,6-Diaminoheptanedioate. N-Succinyl-LL-2,6-diaminoheptanedioate + H2O <=> Succinate + LL-2,6-Diaminoheptanedioate (R02734, EC 3.5.1.18). Catalysed by succinyl-diaminopimelate desuccinylase: C0557_18410.
Step 8: LL-2,6-Diaminoheptanedioate <=> meso-2,6-Diaminoheptanedioate (R02735, EC 5.1.1.7). Catalysed by diaminopimelate epimerase: C0557_27305.
Step 9: meso-2,6-Diaminoheptanedioate => L-Lysine. meso-2,6-Diaminoheptanedioate <=> L-Lysine + CO2 (R00451, EC 4.1.1.20). Catalysed by diaminopimelate decarboxylase: C0557_01975, C0557_21020.

Further reactions:
* meso-2,6-Diaminoheptanedioate => UDP-N-acetylmuramoyl-L-alanyl-gamma-D-glutamyl-meso-2,6-diaminopimelate. ATP + UDP-N-acetylmuramoyl-L-alanyl-D-glutamate + meso-2,6-Diaminoheptanedioate <=> ADP + Orthophosphate + UDP-N-acetylmuramoyl-L-alanyl-gamma-D-glutamyl-meso-2,6-diaminopimelate (R02788, EC 6.3.2.13). Catalysed by UDP-N-acetylmuramoyl-L-alanyl-D-glutamate--2,6-diaminopimelate ligase: C0557_03085.
* UDP-N-acetylmuramoyl-L-alanyl-gamma-D-glutamyl-meso-2,6-diaminopimelate => UDP-N-acetylmuramoyl-L-alanyl-D-glutamyl-6-carboxy-L-lysyl-D-alanyl-D-alanine. ATP + UDP-N-acetylmuramoyl-L-alanyl-gamma-D-glutamyl-meso-2,6-diaminopimelate + D-Alanyl-D-alanine <=> ADP + Orthophosphate + UDP-N-acetylmuramoyl-L-alanyl-D-glutamyl-6-carboxy-L-lysyl-D-alanyl-D-alanine (R04617, EC 6.3.2.10). Catalysed by UDP-N-acetylmuramoyl-tripeptide--D-alanyl-D-alanine ligase: C0557_03090.
* L-Homoserine <=> L-Aspartate 4-semialdehyde. L-Homoserine + NAD+ <=> L-Aspartate 4-semialdehyde + NADH + H+ (R01773, EC 1.1.1.3). Catalysed by bifunctional aspartokinase / homoserine dehydrogenase 1: C0557_02720; bifunctional aspartokinase / homoserine dehydrogenase 2: metL.
* L-Homoserine <=> L-Aspartate 4-semialdehyde. L-Homoserine + NADP+ <=> L-Aspartate 4-semialdehyde + NADPH + H+ (R01775, EC 1.1.1.3). Catalysed by bifunctional aspartokinase / homoserine dehydrogenase 1: C0557_02720; bifunctional aspartokinase / homoserine dehydrogenase 2: metL.

Modules complete in this genome:
* Lysine biosynthesis, succinyl-DAP pathway, aspartate => lysine (M00016)
